Organism: Pyrodictium occultum. Proteins placed by automatic annotation (unreviewed entries).

Member: dTDP-4-dehydrorhamnose 3,5-epimerase (EC 5.1.3.13). Genes: CF15_08325 (A0A0V8RRX6)
  dTDP-4-dehydro-6-deoxy-alpha-D-glucose = dTDP-4-dehydro-beta-L-rhamnose [RHEA:16969]

Pathway: dTDP-L-rhamnose biosynthesis (carbohydrate biosynthesis) in Pyrodictium occultum.
